Galactose metabolism in Gluconacetobacter johannae

Class: Carbohydrate metabolism. Proteins placed by automatic annotation (unreviewed entries).

Member: UDP-glucose 4-epimerase (EC 5.1.3.2). Genes: galE (HLH21_05905, A0A7W4J6M4)
  UDP-alpha-D-glucose = UDP-alpha-D-galactose [RHEA:22168]
